One subsystem of Gut microbiome atlas model msp_1095, a genome-scale metabolic model of unclassified Candidatus Gastranaerophilales (metagenomic species pangenome msp_1095): 20 reactions.
The model file names no subsystems; reactions are grouped by the subsystem or pathway that their identifiers have in BiGG, VMH, KEGG or MetaCyc, so a group may be only a fragment of its pathway.

1. L-Arginine carboxy-lyase, EC 4.1.1.19
   L-Arginine + H+ → CO2 + Agmatine  (cytosol)

2. Agmatine amidinohydrolase, EC 3.5.3.11
   H2O + Agmatine → Urea + Putrescine  (cytosol)

3. putrescine:2-oxoglutarate aminotransferase, EC 2.6.1.29, 2.6.1.82
   2-Oxoglutarate + Putrescine ⇌ L-Glutamate + 4-Aminobutanal  (cytosol)

4. ATP:L-glutamate 5-phosphotransferase, EC 2.7.2.11
   ATP + L-Glutamate + H+ ⇌ ADP + L-Glutamyl 5-phosphate  (cytosol)

5. L-Glutamate-5-semialdehyde:NADP+ 5-oxidoreductase (phosphorylationg), EC 1.2.1.41
   NADP + Phosphate + L-Glutamate5-semialdehyde ⇌ NADPH + L-Glutamyl 5-phosphate  (cytosol)

6. Acetyl-CoA:L-glutamate N-acetyltransferase, EC 2.3.1.1
   Acetyl-CoA + L-Glutamate → CoA + H+ + N-Acetyl-L-glutamate  (cytosol)

7. N2-Acetyl-L-ornithine:L-glutamate N-acetyltransferase, EC 2.3.1.35
   L-Glutamate + N-Acetylornithine ⇌ Ornithine + N-Acetyl-L-glutamate  (cytosol)

8. L-Ornithine carboxy-lyase, EC 4.1.1.17
   Ornithine + H+ → CO2 + Putrescine  (cytosol)

9. Carbamoyl-phosphate:L-ornithine carbamoyltransferase, EC 2.1.3.3
   Ornithine + Carbamoylphosphate → Phosphate + 2 H+ + Citrulline  (cytosol)

10. ATP:N-acetyl-L-glutamate 5-phosphotransferase, EC 2.7.2.8
   ATP + H+ + N-Acetyl-L-glutamate ⇌ ADP + n-acetylglutamyl-phosphate  (cytosol)

11. N-Acetyl-L-glutamate-5-semialdehyde:NADP+ 5-oxidoreductase, EC 1.2.1.38
   NADP + Phosphate + 2-Acetamido-5-oxopentanoate ⇌ NADPH + n-acetylglutamyl-phosphate  (cytosol)

12. N2-Acetyl-L-ornithine:2-oxoglutarate aminotransferase, EC 2.6.1.11
   2-Oxoglutarate + N-Acetylornithine ⇌ L-Glutamate + 2-Acetamido-5-oxopentanoate  (cytosol)

13. 4-Aminobutyraldehyde:NAD+ oxidoreductase, EC 1.2.1.3
   H2O + NADP + 4-Aminobutanal → NADPH + 2 H+ + GABA  (cytosol)

14. 4-aminobutanal:NAD+ 1-oxidoreductase, EC 1.2.1.19, 1.2.1.3
   H2O + NAD + 4-Aminobutanal → NADH + 2 H+ + GABA  (cytosol)

15. L-Proline:NAD+ 5-oxidoreductase, EC 1.5.1.2
   NAD + L-Proline ⇌ NADH + H+ + 1-Pyrroline-5-carboxylate  (cytosol)

16. L-Proline:NADP+ 5-oxidoreductase, EC 1.5.1.2
   NADP + L-Proline ⇌ NADPH + H+ + 1-Pyrroline-5-carboxylate  (cytosol)

17. 5-Aminopentanoate:lipoate oxidoreductase (cyclizing), EC 1.4.1.12, 1.21.4.1
   H+ + D-Proline + Dihydrolipoate → 5-Aminopentanoate + Lipoate  (cytosol)

18. trans-4-Hydroxy-L-proline:NAD+ 5-oxidoreductase, EC 1.5.1.2, 1.5.1.12
   NAD + trans-4-Hydroxy-L-proline ⇌ NADH + H+ + 3-Hydroxy-L-1-pyrroline-5-carboxylate  (cytosol)

19. trans-4-Hydroxy-L-proline:NADP+ 5-oxidoreductase, EC 1.5.1.2, 1.5.1.12
   NADP + trans-4-Hydroxy-L-proline ⇌ NADPH + H+ + 3-Hydroxy-L-1-pyrroline-5-carboxylate  (cytosol)

20. N4-Acetylaminobutanal:NAD+ oxidoreductase, EC 1.2.1.3
   H2O + NAD + N4-Acetylaminobutanal → NADH + 2 H+ + 4-Acetamidobutanoate  (cytosol)

Subsystem: Arginine and proline metabolism